# Ubiquitin mediated proteolysis - Varroa jacobsoni
KEGG pathway vja04120
Organism: Varroa jacobsoni (Eukaryotes > Animals > other Arthropods > Chelicerates)
The steps and any description are KEGG's general ones. This genome's genes are matched to them by orthology.
Class: Genetic Information Processing > Folding, sorting and degradation

Protein ubiquitination plays an important role in eukaryotic cellular processes. It mainly functions as a signal for 26S proteasome dependent protein degradation. The addition of ubiquitin to proteins being degraded is performed by a reaction cascade consisting of three enzymes, named E1 (ubiquitin activating enzyme), E2 (ubiquitin conjugating enzyme), and E3 (ubiquitin ligase). Each E3 has specificity to its substrate, or proteins to be targeted by ubiquitination. Many E3s are discovered in eukaryotes and they are classified into four types: HECT type, U-box type, single RING-finger type, and multi-subunit RING-finger type. Multi-subunit RING-finger E3s are exemplified by cullin-Rbx E3s and APC/C. They consist of a RING-finger-containing subunit (RBX1 or RBX2) that functions to bind E2s, a scaffold-like cullin molecule, adaptor proteins, and a target recognizing subunit that binds substrates.

## Genes
  111270827: polyubiquitin-B [K04551]
  111261623: LOW QUALITY PROTEIN: polyubiquitin-C-like [K08770]
  RpL40 (111264737): ubiquitin-60S ribosomal protein L40-like isoform X1 [K02927]
  Uba1 (111259001): ubiquitin-like modifier-activating enzyme 1 isoform X1 [K03178; EC 6.2.1.45]
  Aos1 (111266224): SUMO-activating enzyme subunit 1-like [K10684; EC 6.2.1.45]
  Uba2 (111268225): SUMO-activating enzyme subunit 2-like [K10685; EC 6.2.1.45]
  Uba3 (111262030): NEDD8-activating enzyme E1 catalytic subunit-like [K10686; EC 6.2.1.64]
  Ubc6 (111259034): ubiquitin-conjugating enzyme E2 A [K10573; EC 2.3.2.23]
  vih (111269638): probable ubiquitin-conjugating enzyme E2 C [K06688; EC 2.3.2.23]
  eff (111272428): ubiquitin-conjugating enzyme E2-17 kDa-like [K06689; EC 2.3.2.23]
  Ubc2 (111259833): ubiquitin-conjugating enzyme E2-24 kDa-like [K20217; EC 2.3.2.23]
  111259519: NEDD8-conjugating enzyme UBE2F-like isoform X1 [K10687; EC 2.3.2.34]
  111265515: ubiquitin-conjugating enzyme E2 G1-like [K10575; EC 2.3.2.23]
  Ubc7 (111265298): ubiquitin-conjugating enzyme E2 G2-like [K04555; EC 2.3.2.23]
  UbcE2H (111262820): ubiquitin-conjugating enzyme E2 H-like [K10576; EC 2.3.2.23]
  lwr (111259192): SUMO-conjugating enzyme UBC9-B-like [K10577]
  111273753: ubiquitin-conjugating enzyme E2 J1-like isoform X1 [K10578; EC 2.3.2.23]
  111267057: ubiquitin-conjugating enzyme E2 J2-like isoform X1 [K04554; EC 2.3.2.23]
  Ubc4 (111267357): ubiquitin-conjugating enzyme E2 K-like [K04649; EC 2.3.2.23]
  111269731: ubiquitin-conjugating enzyme E2 L3-like [K04552; EC 2.3.2.23]
  UbcE2M (111267586): NEDD8-conjugating enzyme Ubc12-like isoform X1 [K10579; EC 2.3.2.34]
  111269164: ubiquitin-conjugating enzyme E2 N [K10580; EC 2.3.2.23]
  111269765: ubiquitin-conjugating enzyme E2 Q2-like [K10582; EC 2.3.2.23]
  111266290: ubiquitin-conjugating enzyme E2 Q2-like [K10582; EC 2.3.2.23]
  111258688: ubiquitin-conjugating enzyme E2 R2-like [K02207; EC 2.3.2.23]
  111271988: ubiquitin-conjugating enzyme E2 S-like [K10583; EC 2.3.2.23]
  111260926: ubiquitin-conjugating enzyme E2 W-like [K10688; EC 2.3.2.23, 2.3.2.25]
  111272808: ubiquitin-protein ligase E3B-like isoform X1 [K10588; EC 2.3.2.26]
  111260566: ubiquitin-protein ligase E3C-like [K10589; EC 2.3.2.26]
  Smurf (111269105): E3 ubiquitin-protein ligase SMURF2-like isoform X1 [K04678; EC 2.3.2.26]
  Su(dx) (111270609): E3 ubiquitin-protein ligase Su(dx)-like [K05633; EC 2.3.2.26]
  ctrip (111261869): E3 ubiquitin-protein ligase TRIP12-like isoform X1 [K10590; EC 2.3.2.26]
  Nedd4 (111260033): E3 ubiquitin-protein ligase NEDD4-like isoform X1 [K10591; EC 2.3.2.26]
  111261254: E3 ubiquitin-protein ligase HUWE1-like isoform X1 [K10592; EC 2.3.2.26]
  hyd (111264888): E3 ubiquitin-protein ligase UBR5-like isoform X1 [K10593; EC 2.3.2.26]
  HERC2 (111263816): E3 ubiquitin-protein ligase HERC2-like [K10595; EC 2.3.2.26]
  111263442: probable E3 ubiquitin-protein ligase HERC4 isoform X1 [K10615; EC 2.3.2.26]
  Ube4A (111264628): ubiquitin conjugation factor E4 A-like isoform X1 [K10596; EC 2.3.2.27]
  Ube4B (111261416): ubiquitin conjugation factor E4 B-like isoform X1 [K10597; EC 2.3.2.27]
  STUB1 (111262284): E3 ubiquitin-protein ligase CHIP-like [K09561; EC 2.3.2.27]
  Prp19 (111266289): pre-mRNA-processing factor 19-like [K10599; EC 2.3.2.27]
  111271144: RING finger protein 37-like [K10600; EC 2.3.2.27]
  111264143: E3 ubiquitin-protein ligase Mdm2-like isoform X1 [K06643; EC 2.3.2.27]
  111258721: E3 ubiquitin-protein ligase CBL-B-B-like [K04707; EC 2.3.2.27]
  111265193: E3 ubiquitin-protein ligase CBL-like isoform X1 [K04707; EC 2.3.2.27]
  park (111266909): E3 ubiquitin-protein ligase parkin-like [K04556; EC 2.3.2.31]
  sina (111262703): E3 ubiquitin-protein ligase SIAH1-like isoform X1 [K04506; EC 2.3.2.27]
  111258535: RING finger protein 151-like [K04506; EC 2.3.2.27]
  111269460: death-associated inhibitor of apoptosis 1-like isoform X1 [K04725; EC 2.3.2.27]
  111262046: baculoviral IAP repeat-containing protein 7-B-like isoform X1 [K16061]
  111261341: E3 SUMO-protein ligase PIAS2-like [K16063; EC 2.3.2.-]
  111272973: E3 ubiquitin-protein ligase synoviolin B-like isoform X1 [K10601; EC 2.3.2.27]
  111265721: E3 ubiquitin-protein ligase synoviolin B-like [K10601; EC 2.3.2.27]
  Mrgn1 (111266302): RING finger protein 157-like isoform X1 [K10604; EC 2.3.2.27]
  Fancl (111261302): uncharacterized protein LOC111261302 isoform X1 [K10606; EC 2.3.2.27]
  111265321: E3 ubiquitin-protein ligase TRIM37-like isoform X1 [K10608; EC 2.3.2.27]
  111266216: RING-box protein 1-like isoform X1 [K03868; EC 2.3.2.32]
  Cul1 (111273311): cullin-1-like [K03347]
  SkpA (111259941): S-phase kinase-associated protein 1-like [K03094]
  111259943: SKP1-like protein 4 isoform X1 [K03094]
  111262322: beta-TrCP-like isoform X1 [K03362]
  Skp2 (111268988): S-phase kinase-associated protein 2-like [K03875]
  111262470: uncharacterized protein LOC111262470 isoform X1 [K10260]
  111262471: F-box/WD repeat-containing protein 7-like isoform X1 [K10260]
  111262475: F-box/WD repeat-containing protein 7-like [K10260]
  111263162: F-box/WD repeat-containing protein 7-like isoform X1 [K10260]
  Cul2 (111273867): cullin-2-like [K03870]
  EloC (111266070): elongin-C [K03872]
  EloB (111265275): elongin-B-like [K03873]
  Cul3 (111272929): cullin-3-like isoform X1 [K03869]
  111260883: kelch-like ECH-associated protein 1 isoform X1 [K10456]
  Cul4 (111267494): cullin-4B-like [K10609]
  pic (111273762): DNA damage-binding protein 1-like [K10610]
  111267730: DNA excision repair protein ERCC-8-like [K10570]
  abo (111262998): DET1 homolog [K10571]
  Roc2 (111271147): RING-box protein 2-like [K10611]
  Cul5 (111265637): cullin-5-like isoform X1 [K10612]
  lmgA (111269193): anaphase-promoting complex subunit 11-like [K03358]
  mr (111260379): anaphase-promoting complex subunit 2-like [K03349]
  fzy (111268246): cell division cycle protein 20 homolog [K03363]
  fzr (111262366): fizzy-related protein homolog [K03364]
  111266603: anaphase-promoting complex subunit 1-like [K03348]
  Cdc27 (111269706): cell division cycle protein 27 homolog isoform X1 [K03350]
  111268495: anaphase-promoting complex subunit 4-like isoform X1 [K03351]
  ida (111259681): anaphase-promoting complex subunit 5-like [K03352]
  Cdc16 (111271851): cell division cycle protein 16 homolog isoform X1 [K03353]
  APC7 (111262955): anaphase-promoting complex subunit 7-like [K03354]
  111258637: cell division cycle protein 23 homolog isoform X1 [K03355]
  111267265: cell division cycle protein 23 homolog isoform X1 [K03355]
  111267270: cell division cycle protein 23 homolog isoform X1 [K03355]
  APC10 (111272661): anaphase-promoting complex subunit 10-like isoform X1 [K03357]
  111264674: anaphase-promoting complex subunit 13-like [K12456]
